Organism: Sus scrofa

Ligands in cell-cell communication lists:
- IL18 (Interleukin-18): listed by ConnectomeDB2025; inferred from the human pair; PMID 25500532

Receptor: IL18RAP